A KEGG organism pathway
Organism: Leifsonia sp. PS1209 (Prokaryotes > Bacteria > Actinomycetota > Leifsonia)
The steps and any description are KEGG's general ones. This genome's genes are matched to them by orthology.
Only part of this genome's gene assignments is listed here.

[Reactions]
* Chloroacetaldehyde => Chloroacetic acid. Chloroacetaldehyde + NAD+ + H2O <=> Chloroacetic acid + NADH + H+ (R05286, EC 1.2.1.3). Catalysed by aldehyde dehydrogenase (NAD+): HF024_07240.
* trans-3-Chloro-2-propene-1-ol => trans-3-Chloroallyl aldehyde. trans-3-Chloro-2-propene-1-ol + NAD+ <=> trans-3-Chloroallyl aldehyde + NADH + H+ (R05233, EC 1.1.1.1). Catalysed by alcohol dehydrogenase, propanol-preferring: HF024_07310, HF024_13885, HF024_13935.
* trans-3-Chloroallyl aldehyde => trans-3-Chloroacrylic acid. trans-3-Chloroallyl aldehyde + H2O <=> trans-3-Chloroacrylic acid + 2 H+ (R05237, EC 1.2.1.3). Catalysed by aldehyde dehydrogenase (NAD+): HF024_07240.
* cis-3-Chloro-2-propene-1-ol => cis-3-Chloroallyl aldehyde. cis-3-Chloro-2-propene-1-ol + NAD+ <=> cis-3-Chloroallyl aldehyde + NADH + H+ (R05234, EC 1.1.1.1). Catalysed by alcohol dehydrogenase, propanol-preferring: HF024_07310, HF024_13885, HF024_13935.
* cis-3-Chloroallyl aldehyde => cis-3-Chloroacrylic acid. cis-3-Chloroallyl aldehyde + H2O <=> cis-3-Chloroacrylic acid + 2 H+ (R05238, EC 1.2.1.3). Catalysed by aldehyde dehydrogenase (NAD+): HF024_07240.

Name of this pathway: Chloroalkane and chloroalkene degradation - Leifsonia sp. PS1209
KEGG pathway leif00625
Class: Metabolism > Xenobiotics biodegradation and metabolism
